Organism: Mycobacterium basiliense. Proteins placed by automatic annotation (unreviewed entries).

Sub-pathway: ppGpp from GTP
Step 1 of 2: GTP diphosphokinase (EC 2.7.6.5). Genes: relA (MB901379_01966, A0A3S4CV36)
  GTP + ATP = guanosine 3'-diphosphate 5'-triphosphate + AMP [RHEA:22088]

Pathway: ppGpp biosynthesis (purine metabolism) in Mycobacterium basiliense.
